# Fatty acid biosynthesis - Thermococcus gammatolerans
KEGG pathway tga00061
Organism: Thermococcus gammatolerans (Prokaryotes > Archaea > Methanobacteriota > Thermococcus)
Projected from a reference pathway through KEGG orthologs, so not all of it need apply to this organism.
Class: Metabolism > Lipid metabolism

Reactions
  Acetoacetyl-[acp] <=> (3R)-3-Hydroxybutanoyl-[acyl-carrier protein]. (3R)-3-Hydroxybutanoyl-[acyl-carrier protein] + NADP+ <=> Acetoacetyl-[acp] + NADPH + H+ (R04533, EC 1.1.1.100). Catalysed by 3-oxoacyl-[acyl-carrier protein] reductase: TGAM_1018, TGAM_1218.
  3-Oxohexanoyl-[acp] <=> (3R)-3-Hydroxyhexanoyl-[acyl-carrier protein]. (3R)-3-Hydroxyhexanoyl-[acyl-carrier protein] + NADP+ <=> 3-Oxohexanoyl-[acp] + NADPH + H+ (R04953, EC 1.1.1.100). Catalysed by 3-oxoacyl-[acyl-carrier protein] reductase: TGAM_1018, TGAM_1218.
  3-Oxooctanoyl-[acp] <=> (3R)-3-Hydroxyoctanoyl-[acyl-carrier protein]. (3R)-3-Hydroxyoctanoyl-[acyl-carrier protein] + NADP+ <=> 3-Oxooctanoyl-[acp] + NADPH + H+ (R04536, EC 1.1.1.100). Catalysed by 3-oxoacyl-[acyl-carrier protein] reductase: TGAM_1018, TGAM_1218.
  3-Oxodecanoyl-[acp] <=> (3R)-3-Hydroxydecanoyl-[acyl-carrier protein]. (3R)-3-Hydroxydecanoyl-[acyl-carrier protein] + NADP+ <=> 3-Oxodecanoyl-[acp] + NADPH (R04534, EC 1.1.1.100). Catalysed by 3-oxoacyl-[acyl-carrier protein] reductase: TGAM_1018, TGAM_1218.
  3-Oxododecanoyl-[acp] <=> (3R)-3-Hydroxydodecanoyl-[acyl-carrier protein]. (3R)-3-Hydroxydodecanoyl-[acyl-carrier protein] + NADP+ <=> 3-Oxododecanoyl-[acp] + NADPH + H+ (R04964, EC 1.1.1.100). Catalysed by 3-oxoacyl-[acyl-carrier protein] reductase: TGAM_1018, TGAM_1218.
  3-Oxotetradecanoyl-[acp] <=> (3R)-3-Hydroxytetradecanoyl-[acyl-carrier protein]. (3R)-3-Hydroxytetradecanoyl-[acyl-carrier protein] + NADP+ <=> 3-Oxotetradecanoyl-[acp] + NADPH + H+ (R04566, EC 1.1.1.100). Catalysed by 3-oxoacyl-[acyl-carrier protein] reductase: TGAM_1018, TGAM_1218.
  3-Oxohexadecanoyl-[acp] <=> (3R)-3-Hydroxypalmitoyl-[acyl-carrier protein]. (3R)-3-Hydroxypalmitoyl-[acyl-carrier protein] + NADP+ <=> 3-Oxohexadecanoyl-[acp] + NADPH + H+ (R04543, EC 1.1.1.100). Catalysed by 3-oxoacyl-[acyl-carrier protein] reductase: TGAM_1018, TGAM_1218.
  3-Oxoacyl-[acyl-carrier protein] <=> (3R)-3-Hydroxyacyl-[acyl-carrier protein]. (3R)-3-Hydroxyacyl-[acyl-carrier protein] + NADP+ <=> 3-Oxoacyl-[acyl-carrier protein] + NADPH + H+ (R02767, EC 1.1.1.100). Catalysed by 3-oxoacyl-[acyl-carrier protein] reductase: TGAM_1018, TGAM_1218.
  3-Oxostearoyl-[acp] <=> (3R)-3-Hydroxyoctadecanoyl-[acyl-carrier protein]. 3-Oxostearoyl-[acp] + NADPH + H+ <=> (3R)-3-Hydroxyoctadecanoyl-[acyl-carrier protein] + NADP+ (R07763, EC 1.1.1.100). Catalysed by 3-oxoacyl-[acyl-carrier protein] reductase: TGAM_1018, TGAM_1218.
